Gut microbiome atlas model msp_0342: Glutathione metabolism
Organism: Flavonifractor sp. 2789STDY5834931 / Clostridiales bacterium CCNA10 (metagenomic species pangenome msp_0342)
6 reactions.
The model file names no subsystems; reactions are grouped by the subsystem or pathway that their identifiers have in BiGG, VMH, KEGG or MetaCyc, so a group may be only a fragment of its pathway.

- H2O + GSH <=> L-Glutamate + Cys-Gly in the cytosol. glutathione hydralase (periplasmic) (EC 2.3.2.2, 3.4.11.4), no gene assigned.
- H2O + Cys-Gly <=> Glycine + L-Cysteine in the cytosol. membrane alanyl aminopeptidase (EC 3.4.11.2, 3.4.11.1, 3.4.11.23, 3.4.13.3), no gene assigned.
- GSH + L-Amino acid <=> Cys-Gly + (5-L-Glutamyl)-L-amino acid in the cytosol. (5-Glutamyl)-peptide:amino-acid 5-glutamyltransferase (EC 2.3.2.2), no gene assigned.
- (5-L-Glutamyl)-L-amino acid => 5-Oxoproline + L-Amino acid in the cytosol. (5-L-Glutamyl)-L-amino-acid 5-glutamyltransferase (cyclizing) (EC 2.3.2.4), no gene assigned.
- gamma-Glutamylcysteine => L-Cysteine + 5-Oxoproline in the cytosol. (5-L-Glutamyl)-L-amino-acid 5-glutamyltransferase (cyclizing) (EC 2.3.2.4), no gene assigned.
- S-Adenosylmethioninamine + Cadaverine => H+ + 5-Methylthioadenosine + Aminopropylcadaverine in the cytosol. S-adenosylmethioninamine:cadaverine 3-aminopropyltransferase (EC 2.5.1.16), no gene assigned.